Extracellular matrix organization

Organism: Canis familiaris
Source: Reactome R-CFA-1474244; GO: extracellular matrix organization (GO:0030198)

Inferred computationally, by protein orthology, from the curated human pathway; names of forms and residue numbers follow that pathway's proteins.

Evidence (PubMed): 21917992, 12845610, 1740236, 9759499, 17136680, 22265890, 2373244, 19965464, 19915869, 21123617, 18216330, 17318226, 12213783, 7317031, 20080133, 19779848, 11113133, 7785895, 2935202

Child pathways:
- ECM proteoglycans
- Integrin cell surface interactions
- Collagen formation
- Fibronectin matrix formation
- Invadopodia formation
- Degradation of the extracellular matrix
- Elastic fibre formation
- Non-integrin membrane-ECM interactions

Members (sub-pathways included) (239): 6591, A0A8I3MF27, A0A8I3NHF3, A0A8I3P5C4, A0A8I3Q3A8, A2M, ACAN, ADAM10, ADAM12, ADAM15, ADAM19, ADAM8, ADAMTS14, ADAMTS2, ADAMTS3, ADAMTS4, ADAMTS5, AGRN, BCAN, BMP1, BMP10, BMP2, BMP4, BMP7, CAPN1, CAPN10, CAPN11, CAPN12, CAPN13, CAPN14, CAPN15, CAPN2, CAPN3, CAPN5, CAPN6, CAPN7, CAPN8, CAPN9, CAPNS1, CAST, CD44, CD47, CDH1, CEACAM1, CEACAM20, CMA1, CMSS1, COL10A1, COL11A1, COL11A2, COL12A1, COL13A1, COL14A1, COL15A1, COL16A1, COL17A1, COL18A1, COL19A1, COL1A2, COL20A1, COL21A1, COL23A1, COL24A1, COL25A1, COL26A1, COL27A1, COL28A1, COL2A1, COL3A1, COL4A1, COL4A2, COL4A4, COL4A5, COL4A6, COL5A1, COL5A2, COL5A3, COL6A3, COL6A5, COL6A6, COL8A2, COL9A1, COL9A2, COL9A3, COLGALT1, COLGALT2, COMP, CRTAP, CTRB1, CTSB, CTSD, CTSG, CTSL, CTSL3, CTSS, DAG1, DCN, DDR1, DDR2, DMD, DMP1, DRP2, DSPP, DTNA, DTNB, EFEMP2, ELANE, ELN, F11R, FBLN2, FBLN5, FBN1, FBN2, FBN3, FN1, FURIN, GDF5, HAPLN1, HTRA1, IBSP, ICAM2, ICAM3, ICAM4, ICAM5, ITGA10, ITGA11, ITGA2, ITGA2B, ITGA3, ITGA4, ITGA5, ITGA6, ITGA7, ITGA8, ITGA9, ITGAD, ITGAE, ITGAL, ITGAM, ITGAV, ITGB1, ITGB2, ITGB3, ITGB4, ITGB5, ITGB6, ITGB7, ITGB8, JAM2, JAM3, KLK1, KLK2, KLK7, KLKB1, LOX, LOXL1, LOXL2, LOXL3, LOXL4, LTBP1, LTBP2, LTBP4, LUM, MADCAM1, MFAP2, MFAP4, MFAP5, MMP1, MMP11, MMP12, MMP13, MMP14, MMP15, MMP16, MMP17, MMP19, MMP2, MMP20, MMP24, MMP25, MMP3, MMP7, MMP8, MMP9, NCAN, NID1, OPTC, P3H1, P3H2, P3H3, P4HB, PCOLCE, PCOLCE2, PECAM1, PELO, PHYKPL, PLOD1, PLOD2, PLOD3, PPIB, PRKCA, PRSS2, PXDN, SCUBE1, SCUBE3, SDC1, SDC3, SDC4, SEBOX, SERPINE1, SERPINH1, SGCA, SGCB, SGCD, SGCE, SGCG, SGCZ, SH3PXD2A, SNTA1, SNTB1, SNTB2, SNTG2, SPOCK3, SPP1, SSPN, TGFB1, TGFB2, TGFB3, THBS1, TIMP1, TIMP2, TLL1, TLL2, TMPRSS6, TNC, TNR, UTRN, VCAM1, VCAN